Vesicle trafficking > post-Golgi trafficking > vesicle tethering > TRAPP-II complex-specific components > component TRAPPC2L
Solanum tuberosum, MapMan bin assignment (PLAZA 5.0)

Identifier: 22.3.4.6.3
Parent bin: Vesicle trafficking > post-Golgi trafficking > vesicle tethering > TRAPP-II complex-specific components

Genes assigned to this bin (1):
- PGSC0003DMG400006181
